L-kynurenine degradation in Lipingzhangella halophila

Class: Amino-acid degradation. Proteins placed by automatic annotation (unreviewed entries).

Sub-pathway: L-alanine and anthranilate from L-kynurenine
Step 1 of 1: kynureninase (EC 3.7.1.3). Genes: kynU (F4561_003407, A0A7W7RIM1)
  L-kynurenine + H2O = anthranilate + L-alanine + H(+) [RHEA:16813]
  3-hydroxy-L-kynurenine + H2O = 3-hydroxyanthranilate + L-alanine + H(+) [RHEA:25143]
